# RNA biosynthesis > organelle machinery > RNA polymerase activities > plastid-encoded RNA polymerase (PEP) complex > regulatory co-factor components > component TAC15

Organism: Trifolium pratense
Source: MapMan bin assignment (PLAZA 5.0)

Genes assigned to this bin (1):
- TPR.G33660

Identifier: 15.6.1.2.3.5
Parent bin: RNA biosynthesis > organelle machinery > RNA polymerase activities > plastid-encoded RNA polymerase (PEP) complex > regulatory co-factor components
